Organism: Homo sapiens

Components:
CAPN8 (Calpain-8, UniProt A6NHC0)
CAPNS1 (Calpain small subunit 1, UniProt P04632)
CAPN1 (Calpain-1 catalytic subunit, UniProt P07384)
CAPN2 (Calpain-2 catalytic subunit, UniProt P17655)
CAST (Calpastatin, UniProt P20810)
FNTB (Protein farnesyltransferase subunit beta, UniProt P49356)
LIX1L (LIX1-like protein, UniProt Q8IVB5)

hu.MAP: huMAP3_14229.1
Evidence: machine learning method evidence used in automatic assertion (ECO:0008004)

Complex: Predicted complex CAPN1-CAPN2-CAPN8-CAPNS1 and others
Complex Portal accession: CPX-23236